A KEGG organism pathway
Organism: Marinomonas foliarum (Prokaryotes > Bacteria > other Gammaproteobacteria > Marinomonas)
Projected from a reference pathway through KEGG orthologs, so not all of it need apply to this organism.

[Reaction sequence 1]
Step 1: D-Glucose 1-phosphate => dTDP-glucose. dTTP + D-Glucose 1-phosphate <=> Diphosphate + dTDP-glucose (R02328, EC 2.7.7.24). Catalysed by glucose-1-phosphate thymidylyltransferase: rfbA (JSY38_06605).
Step 2: dTDP-glucose => dTDP-4-oxo-6-deoxy-D-glucose. dTDP-glucose <=> dTDP-4-oxo-6-deoxy-D-glucose + H2O (R06513, EC 4.2.1.46). Catalysed by dTDP-glucose 4,6-dehydratase: rfbB (JSY38_06610).
Step 3: dTDP-4-oxo-6-deoxy-D-glucose <=> dTDP-4-dehydro-beta-L-rhamnose (R06514, EC 5.1.3.13). Catalysed by dTDP-4-dehydrorhamnose 3,5-epimerase: rfbC (JSY38_06600).
Step 4: dTDP-4-dehydro-beta-L-rhamnose => dTDP-L-rhamnose. dTDP-L-rhamnose + NADP+ <=> dTDP-4-dehydro-beta-L-rhamnose + NADPH + H+ (R02777, EC 1.1.1.133). Catalysed by dTDP-4-dehydrorhamnose reductase: rfbD (JSY38_06595), JSY38_13940.

[Further reactions]
* D-Glucose 1-phosphate <=> D-Glucose 6-phosphate (R08639, EC 5.4.2.2). Catalysed by phosphoglucomutase: JSY38_00225.
* 1D-myo-Inositol 3-phosphate => myo-Inositol. 1D-myo-Inositol 3-phosphate + H2O <=> myo-Inositol + Orthophosphate (R01187, EC 3.1.3.25). Catalysed by myo-inositol-1(or 4)-monophosphatase: JSY38_03150, JSY38_06170, JSY38_10070, JSY38_13915.
* D-Glucose => D-Glucose 6-phosphate. ATP + D-Glucose <=> ADP + D-Glucose 6-phosphate (R00299, EC 2.7.1.2). Catalysed by glucokinase: glk (JSY38_13475).

Name of this pathway: Streptomycin biosynthesis - Marinomonas foliarum
KEGG pathway mfoi00521
Class: Metabolism > Biosynthesis of other secondary metabolites

[Modules complete in this genome]
* dTDP-L-Rha biosynthesis, Glc-1P => dTDP-L-Rha (M00793)
